glycine biosynthesis

Organism: Zea mays B97
Source: MaizeGDB_E2P2_B97 E2P2 pathway table (computationally predicted pathway/genome database)

Identifier: GLYSYN2-PWY
Pathway class: Glycine Biosynthesis
Linked pathways: L-threonine -> L-threonine biosynthesis; L-serine -> L-serine biosynthesis I
Evidence in the reference record: computational

Summary (from the reference record of this pathway):
In plants, glycine can be generated from at least three routes. One involves serine hydroxymethyltransferase. Serine hydroxymethyltransferase catalyzes a reversible reaction, the interconversion of serine and glycine. The reaction equilibrium slightly favors glycine production. In leaves, during photorespiration when the high concentration of glycine is produced, the reaction is driven towards serine biosynthesis. In roots and other non-photorespiratory tissues, the enzyme more likely contributes to glycine biosynthesis. The Arabidopsis genome has at least five predicted serine hydroxymethyltransferase genes. Two of them have mitochondrial targeting signals, and the other three don't have any organelle targeting signals and probably cytosolic[PMID 10806255]. However, their molecular functions and in vivo roles remain to be characterized. Another route of glycine biosynthesis is via threonine aldolase, which converts threonine to glycine and acetaldehyde. There are two genes in Arabidopsis encoding functional threonine aldolase. Knock-out mutants of THA1 have a 50-fold buildup of threonine and a 50% decrease of glycine content in seedlings. Knock-out mutants of THA2 is lethal. The THA2 mutant can be rescued by overproduction of threonine deaminase, another route of threonine degradation, indicating that over-accumulation of threonine rather than the decrease of glycine causes the lethal phenotype. It also indicates that glycine production via the threonine aldolase route is not essential in Arabidopsis[PMID 17172352]. Glycine can also be produced from glyoxylate by glyoxylate aminotransferase. There are at least two distinct types of glyoxylate aminotransferase activities in plants. One has primarily serine:glyoxylate aminotransferase activity, the other exhibits primarily glutamate:glyoxylate aminotransferase activity. In Arabidopsis, a single gene, AGT1, encodes the former enzyme, whereas two genes AOAT1 (GGAT1) and AOAT2 (GGAT2) are responsible for the later enzyme activity. Mutations of AGT1 or AOAT1 indicate that both genes are important for photorespiration in the peroxisome[PMID 11309139, 12631323].

Steps:
1. L-glutamate + glyoxylate <=> 2-oxoglutarate + glycine (EC 2.6.1.4; GLYCINE-AMINOTRANSFERASE-RXN)
   enzyme: glycine transaminase, encoded by Zm00018ab036340, Zm00018ab121520, Zm00018ab139270, Zm00018ab312660
2. glyoxylate + L-serine <=> glycine + hydroxypyruvate (EC 2.6.1.45; SERINE-GLYOXYLATE-AMINOTRANSFERASE-RXN)
   enzyme: serine--glyoxylate transaminase, encoded by Zm00018ab036340, Zm00018ab036550, Zm00018ab036560, Zm00018ab036730
3. L-threonine <=> glycine + acetaldehyde (EC 4.1.2.48, 4.1.2.5; THREONINE-ALDOLASE-RXN)
   enzyme: low-specificity L-threonine aldolase, encoded by Zm00018ab079790, Zm00018ab079800, Zm00018ab447670
4. L-serine + a tetrahydrofolate <=> glycine + a 5,10-methylenetetrahydrofolate + H2O (EC 2.1.2.1; GLYOHMETRANS-RXN)
   enzyme: glycine hydroxymethyltransferase, encoded by Zm00018ab032000, Zm00018ab058780, Zm00018ab060410, Zm00018ab150790, Zm00018ab175890, Zm00018ab333410, Zm00018ab384110, Zm00018ab452090

Genes (18): Zm00018ab036340, Zm00018ab121520, Zm00018ab139270, Zm00018ab312660, Zm00018ab036550, Zm00018ab036560, Zm00018ab036730, Zm00018ab079790, Zm00018ab079800, Zm00018ab447670, Zm00018ab032000, Zm00018ab058780, Zm00018ab060410, Zm00018ab150790, Zm00018ab175890, Zm00018ab333410, Zm00018ab384110, Zm00018ab452090
